Lipid metabolism > fatty acid synthesis > fatty acid desaturation and elongation > fatty acid elongation > fatty acid elongation complex
Chondrus crispus, MapMan bin assignment (Mercator4 X4, Ensembl Plants 39)

Identifier: 5.1.9.4.1
Parent bin: Lipid metabolism > fatty acid synthesis > fatty acid desaturation and elongation > fatty acid elongation
Child terms with annotated genes: Lipid metabolism > fatty acid synthesis > fatty acid desaturation and elongation > fatty acid elongation > fatty acid elongation complex > KCS 3-ketoacyl-CoA synthase (1); Lipid metabolism > fatty acid synthesis > fatty acid desaturation and elongation > fatty acid elongation > fatty acid elongation complex > KCR 3-ketoacyl-CoA reductase (2); Lipid metabolism > fatty acid synthesis > fatty acid desaturation and elongation > fatty acid elongation > fatty acid elongation complex > HCD 3-hydroxyacyl-CoA dehydratase (1); Lipid metabolism > fatty acid synthesis > fatty acid desaturation and elongation > fatty acid elongation > fatty acid elongation complex > ECR enoyl-CoA reductase (1)

Lipid metabolism > fatty acid synthesis > fatty acid desaturation and elongation > fatty acid elongation > fatty acid elongation complex > KCS 3-ketoacyl-CoA synthase (1):
CHC_T00009104001

Lipid metabolism > fatty acid synthesis > fatty acid desaturation and elongation > fatty acid elongation > fatty acid elongation complex > KCR 3-ketoacyl-CoA reductase (2):
CHC_T00000399001 CHC_T00004694001

Lipid metabolism > fatty acid synthesis > fatty acid desaturation and elongation > fatty acid elongation > fatty acid elongation complex > HCD 3-hydroxyacyl-CoA dehydratase (1):
CHC_T00008580001

Lipid metabolism > fatty acid synthesis > fatty acid desaturation and elongation > fatty acid elongation > fatty acid elongation complex > ECR enoyl-CoA reductase (1):
CHC_T00008438001
